Organism: Jiangella mangrovi. Proteins placed by automatic annotation (unreviewed entries).

Sub-pathway: (S)-dihydroorotate from bicarbonate
Step 1 of 3: carbamoyl-phosphate synthase (glutamine-hydrolyzing) (EC 6.3.5.5); glutaminase (EC 3.5.1.2). Genes: carA (HD601_005557, A0A7W9GVT8)
  hydrogencarbonate + L-glutamine + 2 ATP + H2O = carbamoyl phosphate + L-glutamate + 2 ADP + phosphate + 2 H(+) [RHEA:18633]
  L-glutamine + H2O = L-glutamate + NH4(+) [RHEA:15889]
Step 1 of 3: carbamoyl-phosphate synthase (glutamine-hydrolyzing) (EC 6.3.5.5); carbamoyl-phosphate synthase (ammonia) (EC 6.3.4.16). Genes: carB (HD601_005556, A0A7W9GWC7)
  hydrogencarbonate + L-glutamine + 2 ATP + H2O = carbamoyl phosphate + L-glutamate + 2 ADP + phosphate + 2 H(+) [RHEA:18633]
  hydrogencarbonate + NH4(+) + 2 ATP = carbamoyl phosphate + 2 ADP + phosphate + 2 H(+) [RHEA:18029]
Step 2 of 3: aspartate carbamoyltransferase (EC 2.1.3.2). Genes: pyrB (HD601_005559, A0A7W9GVT7)
  carbamoyl phosphate + L-aspartate = N-carbamoyl-L-aspartate + phosphate + H(+) [RHEA:20013]
Step 3 of 3: dihydroorotase (EC 3.5.2.3). Genes: pyrC (HD601_005558, A0A7W9GVS9)
  (S)-dihydroorotate + H2O = N-carbamoyl-L-aspartate + H(+) [RHEA:24296]

Sub-pathway: orotate from (S)-dihydroorotate (quinone route)
Step 1 of 1: dihydroorotate dehydrogenase (quinone) (EC 1.3.5.2). Genes: pyrD (HD601_005555, A0A7W9GVT6)
  (S)-dihydroorotate + a quinone = orotate + a quinol [RHEA:30187]

Sub-pathway: UMP from orotate
Step 1 of 2: orotate phosphoribosyltransferase (EC 2.4.2.10). Genes: pyrE (HD601_001346, A0A7W9GNE3)
  orotidine 5'-phosphate + diphosphate = orotate + 5-phospho-alpha-D-ribose 1-diphosphate [RHEA:10380]
Step 2 of 2: orotidine-5'-phosphate decarboxylase (EC 4.1.1.23). Genes: pyrF (HD601_005554, A0A7W9LP71)
  orotidine 5'-phosphate + H(+) = UMP + CO2 [RHEA:11596]

Pathway: UMP biosynthesis via de novo pathway (pyrimidine metabolism) in Jiangella mangrovi.
